A KEGG organism pathway
Organism: Terasakiella halodenitrificans LRMN1-isolate (Prokaryotes > Bacteria > Alphaproteobacteria > Rhodospirillales)
The steps and any description are KEGG's general ones. This genome's genes are matched to them by orthology.
Only part of this genome's gene assignments is listed here.

## Reactions
Acetyl-[acyl-carrier protein] + Malonyl-[acyl-carrier protein] => Acetoacetyl-[acp]. Acetyl-[acyl-carrier protein] + Malonyl-[acyl-carrier protein] <=> Acetoacetyl-[acp] + CO2 + Acyl-carrier protein (R04355, EC 2.3.1.179). Catalysed by 3-oxoacyl-[acyl-carrier-protein] synthase II: fabF (ACNI26_06650).
Butyryl-[acp] + Malonyl-[acyl-carrier protein] => 3-Oxohexanoyl-[acp]. Butyryl-[acp] + Malonyl-[acyl-carrier protein] <=> 3-Oxohexanoyl-[acp] + CO2 + Acyl-carrier protein (R04952, EC 2.3.1.179). Catalysed by 3-oxoacyl-[acyl-carrier-protein] synthase II: fabF.
Hexanoyl-[acp] + Malonyl-[acyl-carrier protein] => 3-Oxooctanoyl-[acp]. Hexanoyl-[acp] + Malonyl-[acyl-carrier protein] <=> 3-Oxooctanoyl-[acp] + CO2 + Acyl-carrier protein (R04957, EC 2.3.1.179). Catalysed by 3-oxoacyl-[acyl-carrier-protein] synthase II: fabF.
Octanoyl-[acp] + Malonyl-[acyl-carrier protein] => 3-Oxodecanoyl-[acp]. Octanoyl-[acp] + Malonyl-[acyl-carrier protein] <=> 3-Oxodecanoyl-[acp] + CO2 + Acyl-carrier protein (R04960, EC 2.3.1.179). Catalysed by 3-oxoacyl-[acyl-carrier-protein] synthase II: fabF.
Decanoyl-[acp] + Malonyl-[acyl-carrier protein] => 3-Oxododecanoyl-[acp]. Decanoyl-[acp] + Malonyl-[acyl-carrier protein] <=> 3-Oxododecanoyl-[acp] + CO2 + Acyl-carrier protein (R04963, EC 2.3.1.179). Catalysed by 3-oxoacyl-[acyl-carrier-protein] synthase II: fabF.
Dodecanoyl-[acyl-carrier protein] + Malonyl-[acyl-carrier protein] => 3-Oxotetradecanoyl-[acp]. Dodecanoyl-[acyl-carrier protein] + Malonyl-[acyl-carrier protein] <=> 3-Oxotetradecanoyl-[acp] + CO2 + Acyl-carrier protein (R04726, EC 2.3.1.179). Catalysed by 3-oxoacyl-[acyl-carrier-protein] synthase II: fabF.
Tetradecanoyl-[acp] + Malonyl-[acyl-carrier protein] => 3-Oxohexadecanoyl-[acp]. Tetradecanoyl-[acp] + Malonyl-[acyl-carrier protein] <=> 3-Oxohexadecanoyl-[acp] + CO2 + Acyl-carrier protein (R04968, EC 2.3.1.179). Catalysed by 3-oxoacyl-[acyl-carrier-protein] synthase II: fabF.
Acyl-[acyl-carrier protein] + Malonyl-[acyl-carrier protein] => 3-Oxoacyl-[acyl-carrier protein]. Acyl-[acyl-carrier protein] + Malonyl-[acyl-carrier protein] <=> 3-Oxoacyl-[acyl-carrier protein] + CO2 + Acyl-carrier protein (R02768, EC 2.3.1.179). Catalysed by 3-oxoacyl-[acyl-carrier-protein] synthase II: fabF.
Hexadecanoyl-[acp] + Malonyl-[acyl-carrier protein] => 3-Oxostearoyl-[acp]. Hexadecanoyl-[acp] + Malonyl-[acyl-carrier protein] <=> 3-Oxostearoyl-[acp] + Acyl-carrier protein + CO2 (R07762, EC 2.3.1.179). Catalysed by 3-oxoacyl-[acyl-carrier-protein] synthase II: fabF.

This pathway is Fatty acid biosynthesis - Terasakiella halodenitrificans LRMN1-isolate.
KEGG pathway thaf00061
Class: Metabolism > Lipid metabolism
